# Bet1
Organism: Rattus norvegicus (translated from human by orthology)
Evidence: text mining, prediction, high-throughput screens or automatic expansion of pathway diagrams; not curated as such by hand
Identifier: Q62896
Protein name: BET1 homolog

Text-mined or predicted regulation:
Phosphorylation at Ser50 by Egf [BEL-Large-Corpus; PMID 17081983]